AGORA2 Aeromonas hydrophila RB AH: Lipopolysaccharide biosynthesis
Organism: Aeromonas hydrophila RB AH
30 reactions and 18 genes.

1. 3-deoxy-D-manno-octulosonic-acid 8-phosphate synthease, reversible, EC 2.5.1.55
   D-Arabinose 5-phosphate + H2O + Phosphoenolpyruvate <-> 3-Deoxy-D-manno-octulosonate 8-phosphate + phosphate  (cytosol)
   Genes: Aeromonas_hydrophila_RB_AH__.RAST.CDS.399

2. 3-deoxy-manno-octulosonate-8-phosphatase, EC 3.1.3.45
   H2O + 3-Deoxy-D-manno-octulosonate 8-phosphate -> 3-Deoxy-D-manno-2-octulosonate + phosphate  (cytosol)
   Genes: Aeromonas_hydrophila_RB_AH__.RAST.CDS.4440

3. 3-deoxy-manno-octulosonate cytidylyltransferase, EC 2.7.7.38
   CTP + 3-Deoxy-D-manno-2-octulosonate -> CMP-3-deoxy-D-manno-octulosonate + Diphosphate  (cytosol)
   Genes: Aeromonas_hydrophila_RB_AH__.RAST.CDS.792

4. 3-deoxy-D-manno-octulosonic acid transferase, EC 2.4.99.13
   CMP-3-deoxy-D-manno-octulosonate + KDO-lipid IV(A) <-> CMP + H+ + KDO(2)-lipid IV(A)  (cytosol)

5. Endotoxin Synthesis (lauroyl transferase), EC 2.3.1.-
   Dodecanoyl-ACP (n-C12:0ACP) + KDO(2)-lipid IV(A) -> acyl carrier protein + KDO(2)-lipid IV(A) with laurate  (cytosol)
   Genes: Aeromonas_hydrophila_RB_AH__.RAST.CDS.1796 or Aeromonas_hydrophila_RB_AH__.RAST.CDS.4637 or Aeromonas_hydrophila_RB_AH__.RAST.CDS.1795

6. Endotoxin Synthesis (myristoyl transferase), EC 2.3.1.-
   KDO(2)-lipid IV(A) with laurate + Myristoyl-ACP (n-C14:0ACP) -> acyl carrier protein + KDO(2)-lipid (A)  (cytosol)

7. heptosyltransferase I (LPS core synthesis), EC 2.4.1.-
   ADP-L-glycero-D-manno-heptose + KDO(2)-lipid (A) -> ADP + H+ + heptosyl-kdo2-lipidA  (cytosol)
   Genes: Aeromonas_hydrophila_RB_AH__.RAST.CDS.1339

8. heptosyltransferase II (LPS core synthesis), EC 2.4.1.-
   ADP-L-glycero-D-manno-heptose + heptosyl-kdo2-lipidA -> ADP + H+ + heptosyl-heptosyl-kdo2-lipidA  (cytosol)
   Genes: Aeromonas_hydrophila_RB_AH__.RAST.CDS.3994 or Aeromonas_hydrophila_RB_AH__.RAST.CDS.4171 or Aeromonas_hydrophila_RB_AH__.RAST.CDS.4168

9. LPS heptose kinase I (LPS core synthesis), EC 2.7.1.166
   ATP + heptosyl-heptosyl-kdo2-lipidA -> ADP + H+ + phospho-heptosyl-heptosyl-kdo2-lipidA  (cytosol)

10. heptosyltransferase III (LPS core synthesis), EC 2.4.1.-
   ADP-L-glycero-D-manno-heptose + phospho-heptosyl-heptosyl-kdo2-lipidA -> ADP + H+ + heptosyl-phospho-heptosyl-heptosyl-kdo2-lipidA  (cytosol)

11. LPS heptose kinase II (LPS core synthesis), EC 2.7.1.167
   ATP + heptosyl-phospho-heptosyl-heptosyl-kdo2-lipidA -> ADP + H+ + phospho-heptosyl-phospho-heptosyl-heptosyl-kdo2-lipidA  (cytosol)

12. 3-deoxy-D-manno-octulosonic acid transferase III (LPS core biosynthesis), EC 2.4.99.12
   CMP-3-deoxy-D-manno-octulosonate + phospho-heptosyl-phospho-heptosyl-heptosyl-kdo2-lipidA -> CMP + H+ + kdo-phospho-heptosyl-phospho-heptosyl-heptosyl-kdo2-lipidA  (cytosol)

13. rhamnosyltransferase I (LPS core biosynthesis), EC 2.4.1.-
   dTDP-L-rhamnose + kdo-phospho-heptosyl-phospho-heptosyl-heptosyl-kdo2-lipidA -> dTDP + H+ + inner core oligosaccharide lipid A (E coli)  (cytosol)

14. glucosyltransferase I (LPS core synthesis), EC 2.4.1.-
   inner core oligosaccharide lipid A (E coli) + UDPglucose -> glucosyl-inner core oligosaccharide lipid A + H+ + UDP  (cytosol)

15. galactosyltransferase I (LPS core synthesis), EC 2.4.1.-
   glucosyl-inner core oligosaccharide lipid A + UDPglucose -> galactosyl-glucosyl-inner core oligosaccharide lipid A + H+ + UDP  (cytosol)

16. glucosyltransferase II (LPS core synthesis), EC 2.4.1.-
   galactosyl-glucosyl-inner core oligosaccharide lipid A + UDPglucose -> glucosyl-galactosyl-glucosyl-inner core oligosaccharide lipid A + H+ + UDP  (cytosol)

17. glucosyltransferase III (LPS core synthesis), EC 2.4.1.-
   glucosyl-galactosyl-glucosyl-inner core oligosaccharide lipid A + UDPglucose -> glucosyl-glucosyl-galactosyl-glucosyl-inner core oligosaccharide lipid A + H+ + UDP  (cytosol)

18. heptosyltransferase IV (LPS core synthesis), EC 2.4.1.56
   ADP-L-glycero-D-manno-heptose + glucosyl-glucosyl-galactosyl-glucosyl-inner core oligosaccharide lipid A -> ADP + core oligosaccharide lipid A + H+  (cytosol)

19. 3-deoxy-D-manno-octulosonic acid transferase, EC 2.4.99.12
   CMP-3-deoxy-D-manno-octulosonate + 2,3,23-Tetrakis(beta-hydroxymyristoyl)-D-glucosaminyl-1,6-beta-D-glucosamine 1,4-bisphosphate -> CMP + H+ + KDO-lipid IV(A)  (cytosol)

20. sedoheptulose 7-phosphate isomerase (reversible), EC 5.3.1.-
   Sedoheptulose 7-phosphate <-> D-Glycero-D-manno-heptose 7-phosphate  (cytosol)

21. D-glycero-D-manno-heptose 7-phosphate kinase, EC 2.7.1.167, 2.7.7.70
   ATP + D-Glycero-D-manno-heptose 7-phosphate -> ADP + D-Glycero-D-manno-heptose 1,7-bisphosphate + H+  (cytosol)

22. D-glycero-D-manno-heptose 1,7-bisphosphate phosphatase, EC 3.1.3.82, 3.1.3.83
   D-Glycero-D-manno-heptose 1,7-bisphosphate + H2O -> D-Glycero-D-manno-heptose 1-phosphate + phosphate  (cytosol)
   Genes: Aeromonas_hydrophila_RB_AH__.RAST.CDS.3752

23. D-glycero-D-manno-hepose 1-phosphate adenyltransferase, EC 2.7.1.167, 2.7.7.70
   ATP + D-Glycero-D-manno-heptose 1-phosphate + H+ -> ADP-D-glycero-D-manno-heptose + Diphosphate  (cytosol)

24. ADP-D-glycero-D-manno-heptose epimerase, EC 5.1.3.20
   ADP-D-glycero-D-manno-heptose -> ADP-L-glycero-D-manno-heptose  (cytosol)
   Genes: Aeromonas_hydrophila_RB_AH__.RAST.CDS.3954

25. dTDP-4-dehydrorhamnose reductase, reversible, EC 1.1.1.133
   dTDP-4-dehydro-6-deoxy-L-mannose(2-) + H+ + NADPH <-> dTDP-L-rhamnose + NADP+  (cytosol)
   Genes: Aeromonas_hydrophila_RB_AH__.RAST.CDS.658

26. UDP-3-O-acetylglucosamine deacetylase, EC 3.5.1.108
   H2O + UDP-3-O-(3-hydroxytetradecanoyl)-N-acetylglucosamine -> Acetate + UDP-3-O-(3-hydroxytetradecanoyl)-D-glucosamine  (cytosol)
   Genes: Aeromonas_hydrophila_RB_AH__.RAST.CDS.4531

27. UDP-3-O-(3-hydroxymyristoyl)glucosamine acyltransferase, EC 2.3.1.191
   (R)-3-Hydroxytetradecanoyl-[acyl-carrier protein] + UDP-3-O-(3-hydroxytetradecanoyl)-D-glucosamine -> acyl carrier protein + H+ + UDP-2,3-bis(3-hydroxytetradecanoyl)glucosamine  (cytosol)
   Genes: Aeromonas_hydrophila_RB_AH__.RAST.CDS.2831

28. Lipid A disaccaride synthase, EC 2.4.1.182
   2,3-Bis(3-hydroxytetradecanoyl)-beta-D-glucosaminyl 1-phosphate + UDP-2,3-bis(3-hydroxytetradecanoyl)glucosamine -> H+ + Lipid A Disaccharide + UDP  (cytosol)
   Genes: Aeromonas_hydrophila_RB_AH__.RAST.CDS.2828

29. Tetraacyldisaccharide 4kinase, EC 2.7.1.130
   ATP + Lipid A Disaccharide -> ADP + H+ + 2,3,23-Tetrakis(beta-hydroxymyristoyl)-D-glucosaminyl-1,6-beta-D-glucosamine 1,4-bisphosphate  (cytosol)
   Genes: Aeromonas_hydrophila_RB_AH__.RAST.CDS.790

30. UDP-sugar hydrolase, EC 3.6.1.45
   H2O + UDP-2,3-bis(3-hydroxytetradecanoyl)glucosamine -> 2 H+ + 2,3-Bis(3-hydroxytetradecanoyl)-beta-D-glucosaminyl 1-phosphate + UMP  (cytosol)
   Genes: Aeromonas_hydrophila_RB_AH__.RAST.CDS.810